Selenocysteinyl-tRNA(Sec) biosynthesis in Sphingomonas prati

Class: Aminoacyl-tRNA biosynthesis. Proteins placed by automatic annotation (unreviewed entries).

Sub-pathway: L-seryl-tRNA(Sec) from L-serine and tRNA(Sec)
Step 1 of 1: serine--tRNA ligase (EC 6.1.1.11). Genes: serS (FHS99_002026, A0A7W9F1R5)
  tRNA(Ser) + L-serine + ATP = L-seryl-tRNA(Ser) + AMP + diphosphate + H(+) [RHEA:12292]
  tRNA(Sec) + L-serine + ATP = L-seryl-tRNA(Sec) + AMP + diphosphate + H(+) [RHEA:42580]
